Organism: Solanum tuberosum
Source: MapMan bin assignment (Mercator4 v7, UniTato)

Receptor complex (15):
Soltu.DM.09G024090, Soltu.DM.11G018960, Soltu.DM.04G028700, Soltu.DM.07G028160, Soltu.DM.01G029510, Soltu.DM.06G031910, Soltu.DM.09G001130, Soltu.DM.04G037470, Soltu.DM.04G004090, Soltu.DM.12G005660, Soltu.DM.04G033960, Soltu.DM.12G001120, Soltu.DM.10G022910, Soltu.DM.04G023990, Soltu.DM.10G012540

2 (4):
Soltu.DM.09G022670, Soltu.DM.06G029350, Soltu.DM.01G006350, Soltu.DM.11G024770

3 (10):
Soltu.DM.04G034930, Soltu.DM.02G015480, Soltu.DM.02G006820, Soltu.DM.10G019320, Soltu.DM.07G023410, Soltu.DM.03G001120, Soltu.DM.02G015130, Soltu.DM.07G021000, Soltu.DM.03G001350, Soltu.DM.12G005470

Scaffold protein *(TTL) (6):
Soltu.DM.10G002750 Soltu.DM.10G002780 Soltu.DM.10G002770 Soltu.DM.10G002730 Soltu.DM.07G023720 Soltu.DM.10G002760

Transcriptional regulator *(BRON) (2):
Soltu.DM.04G036490, Soltu.DM.11G010840

Regulatory protein *(BON1/2/3) (3):
Soltu.DM.03G032460, Soltu.DM.06G024730, Soltu.DM.10G010390

MapMan bin: Phytohormone action > brassinosteroid > perception and signal transduction
Identifier: 10.3.2
Parent bin: Phytohormone action > brassinosteroid
Child terms with annotated genes: Phytohormone action > brassinosteroid > perception and signal transduction > receptor complex (15); 10 > 3 > 2 > 2 (4); 10 > 3 > 2 > 3 (10); Phytohormone action > brassinosteroid > perception and signal transduction > scaffold protein *(TTL) (6); Phytohormone action > brassinosteroid > perception and signal transduction > transcriptional regulator *(BRON) (2); Phytohormone action > brassinosteroid > perception and signal transduction > regulatory protein *(BON1/2/3) (3)
